Cellulose degradation in Blastomyces gilchristii SLH14081

Class: Glycan metabolism. Proteins placed by automatic annotation (unreviewed entries).

Other members. Genes: BDBG_02083 (A0A179UGV7), BDBG_05018 (A0A179UNI7)
